Gut microbiome atlas model msp_0142: Phenylalanine metabolism
Organism: Blautia sp. CAG:52 & SG-772 & sp. 2789STDY5834917 (metagenomic species pangenome msp_0142)
5 reactions.
The model file names no subsystems; reactions are grouped by the subsystem or pathway that their identifiers have in BiGG, VMH, KEGG or MetaCyc, so a group may be only a fragment of its pathway.

1. acetaldehyde:NAD+ oxidoreductase (CoA-acetylating), EC 1.2.1.10
   NAD + CoA + Acetaldehyde => NADH + Acetyl-CoA + H+  (cytosol)

2. L-Phenylalanine:2-oxoglutarate aminotransferase, EC 2.6.1.1, 2.6.1.1, 2.6.1.9, 2.6.1.5, 2.6.1.57, 2.6.1.58, 2.6.1.9
   2-Oxoglutarate + L-Phenylalanine <=> L-Glutamate + Phenylpyruvate  (cytosol)

3. S-Adenosyl-L-methionine:caffeoyl-CoA 3-O-methyltransferase, EC 2.1.1.104
   S-Adenosyl-L-methionine + Caffeoyl-CoA => S-Adenosyl-homocysteine + H+ + Feruloyl-CoA  (cytosol)

4. Phenylpropanoate:NAD+ delta2-oxidoreductase, EC 1.3.1.31
   NADH + H+ + (E)-Cinnamate => NAD + Phenylpropanoate  (cytosol)

5. Phenylacetate:CoA ligase, EC 6.2.1.30
   ATP + CoA + PACT => PPi + AMP + Phenylacetyl-CoA  (cytosol)